One subsystem of Path2Models BMID000000140827, a genome-scale metabolic model of Sulfurovum sp. (strain NBC37-1): 11 reactions and 13 genes.
The model assigns no subsystems; reactions are grouped by the KEGG pathway of their KEGG reaction, so a group may be only a fragment of its pathway. Arrows are two-way because the pipeline did not curate directions.

1. ATP:FMN adenylyltransferase, EC 2.7.7.2
   H(+) + ATP + flavin mononucleotide ⇌ diphosphate(3-) + FAD  (intracellular)
   Genes: SUN_0463 or MetaCyc_GH25_472_MONOMER
   KEGG R00161

2. GTP 7,8-8,9-dihydrolase (diphosphate-forming), EC 3.5.4.25
   3 H2O + GTP ⇌ 2 H(+) + diphosphate(3-) + formate + 2,5-diamino-4-hydroxy-6-(5-phosphonatoribosylamino)pyrimidine(3-)  (intracellular)
   Genes: SUN_1141 or SUN_2088 or MetaCyc_GH25_1156_MONOMER or MetaCyc_GH25_2121_MONOMER
   KEGG R00425

3. 2,5-Diamino-6-hydroxy-4-(5-phosphoribosylamino)-pyrimidine 2-aminohydrolase, EC 3.5.4.26
   H(+) + H2O + 2,5-diamino-4-hydroxy-6-(5-phosphonatoribosylamino)pyrimidine(3-) ⇌ NH4(+) + 5-amino-6-(5-phospho-D-ribosylamino)uracil  (intracellular)
   Genes: SUN_1968 or MetaCyc_GH25_2001_MONOMER
   KEGG R03459

4. 5-amino-6-(5-phosphoribitylamino)uracil:NADP+ 1'-oxidoreductase, EC 1.1.1.193
   H(+) + 5-amino-6-(5-phospho-D-ribosylamino)uracil + NADPH ⇌ 5-amino-6-(5-phospho-D-ribitylamino)uracil + NADP(+)  (intracellular)
   Genes: SUN_1968 or MetaCyc_GH25_2001_MONOMER
   KEGG R03458

5. R07280, EC 3.1.3.-
   5-amino-6-(D-ribitylamino)uracil + phosphate ⇌ 5-amino-6-(5-phospho-D-ribitylamino)uracil + H2O  (intracellular)
   KEGG R07280

6. FMNH2:NADP+ oxidoreductase, EC 1.5.1.-, 1.5.1.29, 1.5.1.38, 1.5.1.39
   2 H(+) + flavin mononucleotide + NADPH ⇌ FMNH2 + NADP(+)  (intracellular)
   Genes: MetaCyc_GH25_936_MONOMER
   KEGG R05706

7. D-ribulose 5-phosphate formate-lyase (L-3,4-dihydroxybutan-2-one 4-phosphate-forming), EC 4.1.99.12
   H(+) + 1-deoxy-L-glycero-tetrulose 4-phosphate + formate ⇌ D-ribulose 5-phosphate(2-)  (intracellular)
   Genes: SUN_1141 or MetaCyc_GH25_1156_MONOMER
   KEGG R07281

8. ATP:riboflavin 5'-phosphotransferase, EC 2.7.1.26
   H(+) + flavin mononucleotide + ADP ⇌ riboflavin + ATP  (intracellular)
   Genes: SUN_0463 or MetaCyc_GH25_472_MONOMER
   KEGG R00549

9. 6,7-Dimethyl-8-(1-D-ribityl)lumazine:6,7-dimethyl-8-(1-D-ribityl)lumazine 2,3-butanediyltransferase, EC 2.5.1.9
   H(+) + riboflavin + 5-amino-6-(D-ribitylamino)uracil ⇌ H(+) + 2 6,7-dimethyl-8-(1-D-ribityl)lumazine  (intracellular)
   Genes: SUN_0205 or MetaCyc_GH25_214_MONOMER or MetaCyc_GH25_1951_MONOMER
   KEGG R00066

10. 5-amino-6-(D-ribitylamino)uracil butanedionetransferase, EC 2.5.1.78, 2.5.1.9
   H(+) + 6,7-dimethyl-8-(1-D-ribityl)lumazine + 2 H2O + phosphate ⇌ H(+) + 1-deoxy-L-glycero-tetrulose 4-phosphate + 5-amino-6-(D-ribitylamino)uracil  (intracellular)
   Genes: SUN_1919 or MetaCyc_GH25_1951_MONOMER
   KEGG R04457

11. CTP:riboflavin 5'-phosphotransferase, EC 2.7.1.161
   H(+) + CDP + flavin mononucleotide ⇌ riboflavin + CTP(3-)  (intracellular)
   Genes: SUN_0463
   KEGG R08574

Genes: SUN_1141, MetaCyc_GH25_1156_MONOMER, SUN_0463, MetaCyc_GH25_472_MONOMER, SUN_2088, MetaCyc_GH25_2121_MONOMER, SUN_1968, MetaCyc_GH25_2001_MONOMER, SUN_1919, MetaCyc_GH25_1951_MONOMER, SUN_0205, MetaCyc_GH25_214_MONOMER, MetaCyc_GH25_936_MONOMER

Subsystem: Riboflavin metabolism